Organism: Carica papaya
Source: MapMan bin assignment (PLAZA 5.0)

Genes assigned to this bin (1):
- Cpa.g.sc12.209

MapMan bin: Protein modification > glycosylation > N-linked glycosylation > complex N-glycan maturation > beta-1,2-xylosyltransferase
Identifier: 18.1.1.6.7
Parent bin: Protein modification > glycosylation > N-linked glycosylation > complex N-glycan maturation
